HepG2 (ecModels, cell_lines): Formation and hydrolysis of cholesterol esters
Organism: Homo sapiens
126 reactions and 4 genes.

1. HMR_3537
   cholesterol-ester pool => 0.0001 cholesterol-ester-10,13,16,19-docosa + 0.0001 cholesterol-ester-10,13,16-docosa + 0.0001 cholesterol-ester-10-hepta + 0.0001 cholesterol-ester-11,14,17-eico + 0.0001 cholesterol-ester-11,14-eicosa + 0.0001 cholesterol-ester-11-docose + 0.0001 cholesterol-ester-11-eico + 0.0001 cholesterol-ester-12,15,18,21-tetracosa + 0.0001 cholesterol-ester-13,16,19-doco + 0.0001 cholesterol-ester-13,16-docosa + 0.0001 cholesterol-ester-13-docose + 0.0001 cholesterol-ester-13-eicose + 0.0001 cholesterol-ester-13-octade + 0.0001 cholesterol-ester-15-tetra + 0.0041 cholesterol-ester-4,7,10,13,16,19-doco + 0.0001 cholesterol-ester-4,7,10,13,16-docosa + 0.0071 cholesterol-ester-5,8,11,14,17-eico + 0.0001 cholesterol-ester-5,8,11-eico + 0.0001 cholesterol-ester-5-tetra + 0.0001 cholesterol-ester-6,9,12,15,18,21-tetra + 0.0001 cholesterol-ester-6,9,12,15,18-tetraco + 0.0001 cholesterol-ester-6,9,12,15-octa + 0.0001 cholesterol-ester-6,9-octa + 0.0001 cholesterol-ester-7,10,13,16,19-docosa + 0.0001 cholesterol-ester-7,10,13,16-docosa + 0.0406 cholesterol-ester-7-hexa + 0.0001 cholesterol-ester-7-octade + 0.0001 cholesterol-ester-7-tetrade + 0.0001 cholesterol-ester-8,11,14,17-eico + 0.0001 cholesterol-ester-8,11-eico + 0.0001 cholesterol-ester-9,12,15,18,21-tetra + 0.0001 cholesterol-ester-9,12,15,18-tetraco + 0.0001 cholesterol-ester-9-eicose + 0.0001 cholesterol-ester-9-heptade + 0.0001 cholesterol-ester-9-octa + 0.0001 cholesterol-ester-9-tetrade + 0.0518 cholesterol-ester-arach + 0.0001 cholesterol-ester-cis-vac + 0.005 cholesterol-ester-dihomo-gamma + 0.0001 cholesterol-ester-docosa + 0.0001 cholesterol-ester-eico + 0.0001 cholesterol-ester-gamma-lin + 0.0001 cholesterol-ester-heneico + 0.0001 cholesterol-ester-hepta + 0.0001 cholesterol-ester-hexacosa + 0.0001 cholesterol-ester-hexecose + 0.0001 cholesterol-ester-laur + 0.5254 cholesterol-ester-lin + 0.0061 cholesterol-ester-linolen + 0.0081 cholesterol-ester-myrist + 0.0001 cholesterol-ester-nanode + 0.1958 cholesterol-ester-ol + 0.138 cholesterol-ester-palm + 0.0001 cholesterol-ester-palmn + 0.0001 cholesterol-ester-penta + 0.0132 cholesterol-ester-stea + 0.0001 cholesterol-ester-tetraco + 0.0001 cholesterol-ester-trico + 0.0001 cholesterol-ester-tridec  (lysosome)

2. HMR_3581, EC 3.1.1.13
   cholesterol-ester-4,7,10,13,16,19-doco + H2O => cholesterol + DHA  (lysosome)
   Genes: LIPA or CEL

3. HMR_3577, EC 3.1.1.13
   cholesterol-ester-5,8,11,14,17-eico + H2O => cholesterol + EPA  (lysosome)
   Genes: LIPA or CEL

4. HMR_3546, EC 3.1.1.13
   cholesterol-ester-7-hexa + H2O => 7-palmitoleic acid + cholesterol  (lysosome)
   Genes: LIPA or CEL

5. HMR_3589, EC 3.1.1.13
   cholesterol-ester-arach + H2O => arachidonate + cholesterol  (lysosome)
   Genes: LIPA or CEL

6. HMR_3588, EC 3.1.1.13
   cholesterol-ester-dihomo-gamma + H2O => cholesterol + dihomo-gamma-linolenate  (lysosome)
   Genes: LIPA or CEL

7. HMR_3586, EC 3.1.1.13
   cholesterol-ester-lin + H2O => cholesterol + linoleate  (lysosome)
   Genes: LIPA or CEL

8. HMR_3574, EC 3.1.1.13
   cholesterol-ester-linolen + H2O => cholesterol + linolenate  (lysosome)
   Genes: LIPA or CEL

9. HMR_3540, EC 3.1.1.13
   cholesterol-ester-myrist + H2O => cholesterol + myristic acid  (lysosome)
   Genes: LIPA or CEL

10. HMR_3552, EC 3.1.1.13
   cholesterol-ester-ol + H2O => cholesterol + oleate  (lysosome)
   Genes: LIPA or CEL

11. HMR_3545, EC 3.1.1.13
   cholesterol-ester-palm + H2O => cholesterol + palmitate  (lysosome)
   Genes: LIPA or CEL

12. HMR_3551, EC 3.1.1.13
   cholesterol-ester-stea + H2O => cholesterol + stearate  (lysosome)
   Genes: LIPA or CEL

13. Acyl Coenzyme A:Cholesterol O-Acyltransferase (HMR_3625), EC 2.3.1.26
   cholesterol + lauroyl-CoA => cholesterol-ester-laur + CoA  (endoplasmic reticulum)
   Genes: SOAT1 or SOAT2

14. Steryl-Ester Acylhydrolase (HMR_3684), EC 3.1.1.13
   cholesterol-ester-laur + H2O => cholesterol + lauric acid  (endoplasmic reticulum)
   Genes: LIPA or CEL

15. Acyl Coenzyme A:Cholesterol O-Acyltransferase (HMR_3626), EC 2.3.1.26
   cholesterol + tridecanoyl-CoA => cholesterol-ester-tridec + CoA  (endoplasmic reticulum)
   Genes: SOAT1 or SOAT2

16. Steryl-Ester Acylhydrolase (HMR_3685), EC 3.1.1.13
   cholesterol-ester-tridec + H2O => cholesterol + tridecylic acid  (endoplasmic reticulum)
   Genes: LIPA or CEL

17. Acyl Coenzyme A:Cholesterol O-Acyltransferase (HMR_3627), EC 2.3.1.26
   cholesterol + myristoyl-CoA => cholesterol-ester-myrist + CoA  (endoplasmic reticulum)
   Genes: SOAT1 or SOAT2

18. Steryl-Ester Acylhydrolase (HMR_3686), EC 3.1.1.13
   cholesterol-ester-myrist + H2O => cholesterol + myristic acid  (endoplasmic reticulum)
   Genes: LIPA or CEL

19. Acyl Coenzyme A:Cholesterol O-Acyltransferase (HMR_3628), EC 2.3.1.26
   (9E)-tetradecenoyl-CoA + cholesterol => cholesterol-ester-9-tetrade + CoA  (endoplasmic reticulum)
   Genes: SOAT1 or SOAT2

20. Steryl-Ester Acylhydrolase (HMR_3687), EC 3.1.1.13
   cholesterol-ester-9-tetrade + H2O => (9E)-tetradecenoic acid + cholesterol  (endoplasmic reticulum)
   Genes: LIPA or CEL

21. Acyl Coenzyme A:Cholesterol O-Acyltransferase (HMR_3629), EC 2.3.1.26
   (7Z)-tetradecenoyl-CoA + cholesterol => cholesterol-ester-7-tetrade + CoA  (endoplasmic reticulum)
   Genes: SOAT1 or SOAT2

22. Steryl-Ester Acylhydrolase (HMR_3688), EC 3.1.1.13
   cholesterol-ester-7-tetrade + H2O => (7Z)-tetradecenoic acid + cholesterol  (endoplasmic reticulum)
   Genes: LIPA or CEL

23. Acyl Coenzyme A:Cholesterol O-Acyltransferase (HMR_3630), EC 2.3.1.26
   5-tetradecenoyl-CoA + cholesterol => cholesterol-ester-5-tetra + CoA  (endoplasmic reticulum)
   Genes: SOAT1 or SOAT2

24. Steryl-Ester Acylhydrolase (HMR_3689), EC 3.1.1.13
   cholesterol-ester-5-tetra + H2O => cholesterol + physeteric acid  (endoplasmic reticulum)
   Genes: LIPA or CEL

25. Acyl Coenzyme A:Cholesterol O-Acyltransferase (HMR_3631), EC 2.3.1.26
   cholesterol + pentadecanoyl-CoA => cholesterol-ester-penta + CoA  (endoplasmic reticulum)
   Genes: SOAT1 or SOAT2

26. Steryl-Ester Acylhydrolase (HMR_3690), EC 3.1.1.13
   cholesterol-ester-penta + H2O => cholesterol + pentadecylic acid  (endoplasmic reticulum)
   Genes: LIPA or CEL

27. HMR_3632, EC 2.3.1.26
   cholesterol + palmitoyl-CoA => cholesterol-ester-palm + CoA  (endoplasmic reticulum)
   Genes: SOAT1 or SOAT2

28. HMR_3691, EC 3.1.1.13
   cholesterol-ester-palm + H2O => cholesterol + palmitate  (endoplasmic reticulum)
   Genes: LIPA or CEL

29. Acyl Coenzyme A:Cholesterol O-Acyltransferase (HMR_3633), EC 2.3.1.26
   7-hexadecenoyl-CoA + cholesterol => cholesterol-ester-7-hexa + CoA  (endoplasmic reticulum)
   Genes: SOAT1 or SOAT2

30. Steryl-Ester Acylhydrolase (HMR_3692), EC 3.1.1.13
   cholesterol-ester-7-hexa + H2O => 7-palmitoleic acid + cholesterol  (endoplasmic reticulum)
   Genes: LIPA or CEL

31. HMR_3634, EC 2.3.1.26
   cholesterol + palmitoleoyl-CoA => cholesterol-ester-palmn + CoA  (endoplasmic reticulum)
   Genes: SOAT1 or SOAT2

32. HMR_3693, EC 3.1.1.13
   cholesterol-ester-palmn + H2O => cholesterol + palmitolate  (endoplasmic reticulum)
   Genes: LIPA or CEL

33. Acyl Coenzyme A:Cholesterol O-Acyltransferase (HMR_3635), EC 2.3.1.26
   cholesterol + heptadecanoyl-CoA => cholesterol-ester-hepta + CoA  (endoplasmic reticulum)
   Genes: SOAT1 or SOAT2

34. Steryl-Ester Acylhydrolase (HMR_3694), EC 3.1.1.13
   cholesterol-ester-hepta + H2O => cholesterol + margaric acid  (endoplasmic reticulum)
   Genes: LIPA or CEL

35. Acyl Coenzyme A:Cholesterol O-Acyltransferase (HMR_3636), EC 2.3.1.26
   (10Z)-heptadecenoyl-CoA + cholesterol => cholesterol-ester-10-hepta + CoA  (endoplasmic reticulum)
   Genes: SOAT1 or SOAT2

36. Steryl-Ester Acylhydrolase (HMR_3695), EC 3.1.1.13
   cholesterol-ester-10-hepta + H2O => (10Z)-heptadecenoic acid + cholesterol  (endoplasmic reticulum)
   Genes: LIPA or CEL

37. Acyl Coenzyme A:Cholesterol O-Acyltransferase (HMR_3637), EC 2.3.1.26
   9-heptadecenoyl-CoA + cholesterol => cholesterol-ester-9-heptade + CoA  (endoplasmic reticulum)
   Genes: SOAT1 or SOAT2

38. Steryl-Ester Acylhydrolase (HMR_3696), EC 3.1.1.13
   cholesterol-ester-9-heptade + H2O => 9-heptadecylenic acid + cholesterol  (endoplasmic reticulum)
   Genes: LIPA or CEL

39. HMR_3638, EC 2.3.1.26
   cholesterol + stearoyl-CoA => cholesterol-ester-stea + CoA  (endoplasmic reticulum)
   Genes: SOAT1 or SOAT2

40. HMR_3697, EC 3.1.1.13
   cholesterol-ester-stea + H2O => cholesterol + stearate  (endoplasmic reticulum)
   Genes: LIPA or CEL

41. Acyl Coenzyme A:Cholesterol O-Acyltransferase (HMR_3639), EC 2.3.1.26
   (13Z)-octadecenoyl-CoA + cholesterol => cholesterol-ester-13-octade + CoA  (endoplasmic reticulum)
   Genes: SOAT1 or SOAT2

42. Steryl-Ester Acylhydrolase (HMR_3698), EC 3.1.1.13
   cholesterol-ester-13-octade + H2O => (13Z)-octadecenoic acid + cholesterol  (endoplasmic reticulum)
   Genes: LIPA or CEL

43. Acyl Coenzyme A:Cholesterol O-Acyltransferase (HMR_3640), EC 2.3.1.26
   cholesterol + cis-vaccenoyl-CoA => cholesterol-ester-cis-vac + CoA  (endoplasmic reticulum)
   Genes: SOAT1 or SOAT2

44. Steryl-Ester Acylhydrolase (HMR_3699), EC 3.1.1.13
   cholesterol-ester-cis-vac + H2O => cholesterol + cis-vaccenic acid  (endoplasmic reticulum)
   Genes: LIPA or CEL

45. HMR_3641, EC 2.3.1.26
   cholesterol + oleoyl-CoA => cholesterol-ester-ol + CoA  (endoplasmic reticulum)
   Genes: SOAT1 or SOAT2

46. HMR_3700, EC 3.1.1.13
   cholesterol-ester-ol + H2O => cholesterol + oleate  (endoplasmic reticulum)
   Genes: LIPA or CEL

47. Acyl Coenzyme A:Cholesterol O-Acyltransferase (HMR_3642), EC 2.3.1.26
   (9E)-octadecenoyl-CoA + cholesterol => cholesterol-ester-9-octa + CoA  (endoplasmic reticulum)
   Genes: SOAT1 or SOAT2

48. Steryl-Ester Acylhydrolase (HMR_3701), EC 3.1.1.13
   cholesterol-ester-9-octa + H2O => cholesterol + elaidate  (endoplasmic reticulum)
   Genes: LIPA or CEL

49. HMR_3643, EC 2.3.1.26
   (7Z)-octadecenoyl-CoA + cholesterol => cholesterol-ester-7-octade + CoA  (endoplasmic reticulum)
   Genes: SOAT1 or SOAT2

50. Acyl Coenzyme A:Cholesterol O-Acyltransferase (HMR_3644), EC 2.3.1.26
   (6Z,9Z)-octadecadienoyl-CoA + cholesterol => cholesterol-ester-6,9-octa + CoA  (endoplasmic reticulum)
   Genes: SOAT1 or SOAT2

51. Steryl-Ester Acylhydrolase (HMR_3703), EC 3.1.1.13
   cholesterol-ester-6,9-octa + H2O => (6Z,9Z)-octadecadienoic acid + cholesterol  (endoplasmic reticulum)
   Genes: LIPA or CEL

52. Acyl Coenzyme A:Cholesterol O-Acyltransferase (HMR_3645), EC 2.3.1.26
   cholesterol + nonadecanoyl-CoA => cholesterol-ester-nanode + CoA  (endoplasmic reticulum)
   Genes: SOAT1 or SOAT2

53. Steryl-Ester Acylhydrolase (HMR_3704), EC 3.1.1.13
   cholesterol-ester-nanode + H2O => cholesterol + nonadecylic acid  (endoplasmic reticulum)
   Genes: LIPA or CEL

54. Acyl Coenzyme A:Cholesterol O-Acyltransferase (HMR_3646), EC 2.3.1.26
   cholesterol + eicosanoyl-CoA => cholesterol-ester-eico + CoA  (endoplasmic reticulum)
   Genes: SOAT1 or SOAT2

55. Steryl-Ester Acylhydrolase (HMR_3705), EC 3.1.1.13
   cholesterol-ester-eico + H2O => cholesterol + eicosanoate  (endoplasmic reticulum)
   Genes: LIPA or CEL

56. Acyl Coenzyme A:Cholesterol O-Acyltransferase (HMR_3647), EC 2.3.1.26
   (13Z)-eicosenoyl-CoA + cholesterol => cholesterol-ester-13-eicose + CoA  (endoplasmic reticulum)
   Genes: SOAT1 or SOAT2

57. Steryl-Ester Acylhydrolase (HMR_3706), EC 3.1.1.13
   cholesterol-ester-13-eicose + H2O => (13Z)-eicosenoic acid + cholesterol  (endoplasmic reticulum)
   Genes: LIPA or CEL

58. Acyl Coenzyme A:Cholesterol O-Acyltransferase (HMR_3648), EC 2.3.1.26
   (11Z)-eicosenoyl-CoA + cholesterol => cholesterol-ester-11-eico + CoA  (endoplasmic reticulum)
   Genes: SOAT1 or SOAT2

59. Steryl-Ester Acylhydrolase (HMR_3707), EC 3.1.1.13
   cholesterol-ester-11-eico + H2O => cholesterol + cis-gondoic acid  (endoplasmic reticulum)
   Genes: LIPA or CEL

60. Acyl Coenzyme A:Cholesterol O-Acyltransferase (HMR_3649), EC 2.3.1.26
   9-eicosenoyl-CoA + cholesterol => cholesterol-ester-9-eicose + CoA  (endoplasmic reticulum)
   Genes: SOAT1 or SOAT2

61. Steryl-Ester Acylhydrolase (HMR_3708), EC 3.1.1.13
   cholesterol-ester-9-eicose + H2O => 9-eicosenoic acid + cholesterol  (endoplasmic reticulum)
   Genes: LIPA or CEL

62. Acyl Coenzyme A:Cholesterol O-Acyltransferase (HMR_3650), EC 2.3.1.26
   (8Z,11Z)-eicosadienoyl-CoA + cholesterol => cholesterol-ester-8,11-eico + CoA  (endoplasmic reticulum)
   Genes: SOAT1 or SOAT2

63. Steryl-Ester Acylhydrolase (HMR_3709), EC 3.1.1.13
   cholesterol-ester-8,11-eico + H2O => 8,11-eicosadienoic acid + cholesterol  (endoplasmic reticulum)
   Genes: LIPA or CEL

64. Acyl Coenzyme A:Cholesterol O-Acyltransferase (HMR_3651), EC 2.3.1.26
   (5Z,8Z,11Z)-eicosatrienoyl-CoA + cholesterol => cholesterol-ester-5,8,11-eico + CoA  (endoplasmic reticulum)
   Genes: SOAT1 or SOAT2

65. Steryl-Ester Acylhydrolase (HMR_3710), EC 3.1.1.13
   cholesterol-ester-5,8,11-eico + H2O => cholesterol + mead acid  (endoplasmic reticulum)
   Genes: LIPA or CEL

66. Acyl Coenzyme A:Cholesterol O-Acyltransferase (HMR_3652), EC 2.3.1.26
   cholesterol + heneicosanoyl-CoA => cholesterol-ester-heneico + CoA  (endoplasmic reticulum)
   Genes: SOAT1 or SOAT2

67. Steryl-Ester Acylhydrolase (HMR_3711), EC 3.1.1.13
   cholesterol-ester-heneico + H2O => cholesterol + henicosanoic acid  (endoplasmic reticulum)
   Genes: LIPA or CEL

68. Acyl Coenzyme A:Cholesterol O-Acyltransferase (HMR_3653), EC 2.3.1.26
   cholesterol + docosanoyl-CoA => cholesterol-ester-docosa + CoA  (endoplasmic reticulum)
   Genes: SOAT1 or SOAT2

69. Steryl-Ester Acylhydrolase (HMR_3712), EC 3.1.1.13
   cholesterol-ester-docosa + H2O => behenic acid + cholesterol  (endoplasmic reticulum)
   Genes: LIPA or CEL

70. Acyl Coenzyme A:Cholesterol O-Acyltransferase (HMR_3654), EC 2.3.1.26
   (13Z)-docosenoyl-CoA + cholesterol => cholesterol-ester-13-docose + CoA  (endoplasmic reticulum)
   Genes: SOAT1 or SOAT2

71. Steryl-Ester Acylhydrolase (HMR_3713), EC 3.1.1.13
   cholesterol-ester-13-docose + H2O => cholesterol + cis-erucic acid  (endoplasmic reticulum)
   Genes: LIPA or CEL

72. Acyl Coenzyme A:Cholesterol O-Acyltransferase (HMR_3655), EC 2.3.1.26
   (11Z)-docosenoyl-CoA + cholesterol => cholesterol-ester-11-docose + CoA  (endoplasmic reticulum)
   Genes: SOAT1 or SOAT2

73. Steryl-Ester Acylhydrolase (HMR_3714), EC 3.1.1.13
   cholesterol-ester-11-docose + H2O => cholesterol + cis-cetoleic acid  (endoplasmic reticulum)
   Genes: LIPA or CEL

74. Acyl Coenzyme A:Cholesterol O-Acyltransferase (HMR_3656), EC 2.3.1.26
   cholesterol + tricosanoyl-CoA => cholesterol-ester-trico + CoA  (endoplasmic reticulum)
   Genes: SOAT1 or SOAT2

75. Steryl-Ester Acylhydrolase (HMR_3715), EC 3.1.1.13
   cholesterol-ester-trico + H2O => cholesterol + tricosanoic acid  (endoplasmic reticulum)
   Genes: LIPA or CEL

76. Acyl Coenzyme A:Cholesterol O-Acyltransferase (HMR_3657), EC 2.3.1.26
   cholesterol + tetracosanoyl-CoA => cholesterol-ester-tetraco + CoA  (endoplasmic reticulum)
   Genes: SOAT1 or SOAT2

77. Steryl-Ester Acylhydrolase (HMR_3716), EC 3.1.1.13
   cholesterol-ester-tetraco + H2O => cholesterol + lignocerate  (endoplasmic reticulum)
   Genes: LIPA or CEL

78. Acyl Coenzyme A:Cholesterol O-Acyltransferase (HMR_3658), EC 2.3.1.26
   (15Z)-tetracosenoyl-CoA + cholesterol => cholesterol-ester-15-tetra + CoA  (endoplasmic reticulum)
   Genes: SOAT1 or SOAT2

79. Steryl-Ester Acylhydrolase (HMR_3717), EC 3.1.1.13
   cholesterol-ester-15-tetra + H2O => cholesterol + nervonic acid  (endoplasmic reticulum)
   Genes: LIPA or CEL

80. Acyl Coenzyme A:Cholesterol O-Acyltransferase (HMR_3659), EC 2.3.1.26
   cholesterol + hexacosanoyl-CoA => cholesterol-ester-hexacosa + CoA  (endoplasmic reticulum)
   Genes: SOAT1 or SOAT2

81. Steryl-Ester Acylhydrolase (HMR_3718), EC 3.1.1.13
   cholesterol-ester-hexacosa + H2O => cerotic acid + cholesterol  (endoplasmic reticulum)
   Genes: LIPA or CEL

82. Acyl Coenzyme A:Cholesterol O-Acyltransferase (HMR_3660), EC 2.3.1.26
   cholesterol + hexacosenoyl-CoA => cholesterol-ester-hexecose + CoA  (endoplasmic reticulum)
   Genes: SOAT1 or SOAT2

83. Steryl-Ester Acylhydrolase (HMR_3719), EC 3.1.1.13
   cholesterol-ester-hexecose + H2O => cholesterol + ximenic acid  (endoplasmic reticulum)
   Genes: LIPA or CEL

84. HMR_3661, EC 2.3.1.26
   cholesterol + linolenoyl-CoA => cholesterol-ester-linolen + CoA  (endoplasmic reticulum)
   Genes: SOAT1 or SOAT2

85. HMR_3720, EC 3.1.1.13
   cholesterol-ester-linolen + H2O => cholesterol + linolenate  (endoplasmic reticulum)
   Genes: LIPA or CEL

86. Acyl Coenzyme A:Cholesterol O-Acyltransferase (HMR_3662), EC 2.3.1.26
   (6Z,9Z,12Z,15Z)-octadecatetraenoyl-CoA + cholesterol => cholesterol-ester-6,9,12,15-octa + CoA  (endoplasmic reticulum)
   Genes: SOAT1 or SOAT2

87. Steryl-Ester Acylhydrolase (HMR_3721), EC 3.1.1.13
   cholesterol-ester-6,9,12,15-octa + H2O => cholesterol + stearidonic acid  (endoplasmic reticulum)
   Genes: LIPA or CEL

88. Acyl Coenzyme A:Cholesterol O-Acyltransferase (HMR_3663), EC 2.3.1.26
   (8Z,11Z,14Z,17Z)-eicosatetraenoyl-CoA + cholesterol => cholesterol-ester-8,11,14,17-eico + CoA  (endoplasmic reticulum)
   Genes: SOAT1 or SOAT2

89. Steryl-Ester Acylhydrolase (HMR_3722), EC 3.1.1.13
   cholesterol-ester-8,11,14,17-eico + H2O => cholesterol + omega-3-arachidonic acid  (endoplasmic reticulum)
   Genes: LIPA or CEL

90. Acyl Coenzyme A:Cholesterol O-Acyltransferase (HMR_3664), EC 2.3.1.26
   (5Z,8Z,11Z,14Z,17Z)-eicosapentaenoyl-CoA + cholesterol => cholesterol-ester-5,8,11,14,17-eico + CoA  (endoplasmic reticulum)
   Genes: SOAT1 or SOAT2

91. Steryl-Ester Acylhydrolase (HMR_3723), EC 3.1.1.13
   cholesterol-ester-5,8,11,14,17-eico + H2O => cholesterol + EPA  (endoplasmic reticulum)
   Genes: LIPA or CEL

92. Acyl Coenzyme A:Cholesterol O-Acyltransferase (HMR_3665), EC 2.3.1.26
   (7Z,10Z,13Z,16Z,19Z)-docosapentaenoyl-CoA + cholesterol => cholesterol-ester-7,10,13,16,19-docosa + CoA  (endoplasmic reticulum)
   Genes: SOAT1 or SOAT2

93. Steryl-Ester Acylhydrolase (HMR_3724), EC 3.1.1.13
   cholesterol-ester-7,10,13,16,19-docosa + H2O => cholesterol + DPA  (endoplasmic reticulum)
   Genes: LIPA or CEL

94. Acyl Coenzyme A:Cholesterol O-Acyltransferase (HMR_3666), EC 2.3.1.26
   (9Z,12Z,15Z,18Z,21Z)-tetracosapentaenoyl-CoA + cholesterol => cholesterol-ester-9,12,15,18,21-tetra + CoA  (endoplasmic reticulum)
   Genes: SOAT1 or SOAT2

95. Steryl-Ester Acylhydrolase (HMR_3725), EC 3.1.1.13
   cholesterol-ester-9,12,15,18,21-tetra + H2O => (9Z,12Z,15Z,18Z,21Z)-TPA + cholesterol  (endoplasmic reticulum)
   Genes: LIPA or CEL

96. Acyl Coenzyme A:Cholesterol O-Acyltransferase (HMR_3667), EC 2.3.1.26
   (6Z,9Z,12Z,15Z,18Z,21Z)-tetracosahexaenoyl-CoA + cholesterol => cholesterol-ester-6,9,12,15,18,21-tetra + CoA  (endoplasmic reticulum)
   Genes: SOAT1 or SOAT2

97. Steryl-Ester Acylhydrolase (HMR_3726), EC 3.1.1.13
   cholesterol-ester-6,9,12,15,18,21-tetra + H2O => (6Z,9Z,12Z,15Z,18Z,21Z)-THA + cholesterol  (endoplasmic reticulum)
   Genes: LIPA or CEL

98. Acyl Coenzyme A:Cholesterol O-Acyltransferase (HMR_3668), EC 2.3.1.26
   (4Z,7Z,10Z,13Z,16Z,19Z)-docosahexaenoyl-CoA + cholesterol => cholesterol-ester-4,7,10,13,16,19-doco + CoA  (endoplasmic reticulum)
   Genes: SOAT1 or SOAT2

99. Steryl-Ester Acylhydrolase (HMR_3727), EC 3.1.1.13
   cholesterol-ester-4,7,10,13,16,19-doco + H2O => cholesterol + DHA  (endoplasmic reticulum)
   Genes: LIPA or CEL

100. Acyl Coenzyme A:Cholesterol O-Acyltransferase (HMR_3669), EC 2.3.1.26
   (11Z,14Z,17Z)-eicosatrienoyl-CoA + cholesterol => cholesterol-ester-11,14,17-eico + CoA  (endoplasmic reticulum)
   Genes: SOAT1 or SOAT2

101. Steryl-Ester Acylhydrolase (HMR_3728), EC 3.1.1.13
   cholesterol-ester-11,14,17-eico + H2O => (11Z,14Z,17Z)-eicosatrienoic acid + cholesterol  (endoplasmic reticulum)
   Genes: LIPA or CEL

102. Acyl Coenzyme A:Cholesterol O-Acyltransferase (HMR_3670), EC 2.3.1.26
   13,16,19-docosatrienoyl-CoA + cholesterol => cholesterol-ester-13,16,19-doco + CoA  (endoplasmic reticulum)
   Genes: SOAT1 or SOAT2

103. Steryl-Ester Acylhydrolase (HMR_3729), EC 3.1.1.13
   cholesterol-ester-13,16,19-doco + H2O => 13,16,19-docosatrienoic acid + cholesterol  (endoplasmic reticulum)
   Genes: LIPA or CEL

104. HMR_3671, EC 2.3.1.26
   10,13,16,19-docosatetraenoyl-CoA + cholesterol => cholesterol-ester-10,13,16,19-docosa + CoA  (endoplasmic reticulum)
   Genes: SOAT1 or SOAT2

105. HMR_3672, EC 2.3.1.26
   12,15,18,21-tetracosatetraenoyl-CoA + cholesterol => cholesterol-ester-12,15,18,21-tetracosa + CoA  (endoplasmic reticulum)
   Genes: SOAT1 or SOAT2

106. HMR_3673, EC 2.3.1.26
   cholesterol + linoleoyl-CoA => cholesterol-ester-lin + CoA  (endoplasmic reticulum)
   Genes: SOAT1 or SOAT2

107. HMR_3732, EC 3.1.1.13
   cholesterol-ester-lin + H2O => cholesterol + linoleate  (endoplasmic reticulum)
   Genes: LIPA or CEL

108. HMR_3674, EC 2.3.1.26
   cholesterol + gamma-linolenoyl-CoA => cholesterol-ester-gamma-lin + CoA  (endoplasmic reticulum)
   Genes: SOAT1 or SOAT2

109. HMR_3733, EC 3.1.1.13
   cholesterol-ester-gamma-lin + H2O => cholesterol + gamma-linolenate  (endoplasmic reticulum)
   Genes: LIPA or CEL

110. Acyl Coenzyme A:Cholesterol O-Acyltransferase (HMR_3675), EC 2.3.1.26
   cholesterol + dihomo-gamma-linolenoyl-CoA => cholesterol-ester-dihomo-gamma + CoA  (endoplasmic reticulum)
   Genes: SOAT1 or SOAT2

111. Steryl-Ester Acylhydrolase (HMR_3734), EC 3.1.1.13
   cholesterol-ester-dihomo-gamma + H2O => cholesterol + dihomo-gamma-linolenate  (endoplasmic reticulum)
   Genes: LIPA or CEL

112. HMR_3676, EC 2.3.1.26
   arachidonyl-CoA + cholesterol => cholesterol-ester-arach + CoA  (endoplasmic reticulum)
   Genes: SOAT1 or SOAT2

113. HMR_3735, EC 3.1.1.13
   cholesterol-ester-arach + H2O => arachidonate + cholesterol  (endoplasmic reticulum)
   Genes: LIPA or CEL

114. Acyl Coenzyme A:Cholesterol O-Acyltransferase (HMR_3677), EC 2.3.1.26
   (7Z,10Z,13Z,16Z)-docosatetraenoyl-CoA + cholesterol => cholesterol-ester-7,10,13,16-docosa + CoA  (endoplasmic reticulum)
   Genes: SOAT1 or SOAT2

115. Steryl-Ester Acylhydrolase (HMR_3736), EC 3.1.1.13
   cholesterol-ester-7,10,13,16-docosa + H2O => adrenic acid + cholesterol  (endoplasmic reticulum)
   Genes: LIPA or CEL

116. Acyl Coenzyme A:Cholesterol O-Acyltransferase (HMR_3678), EC 2.3.1.26
   (9Z,12Z,15Z,18Z)-tetracosatetraenoyl-CoA + cholesterol => cholesterol-ester-9,12,15,18-tetraco + CoA  (endoplasmic reticulum)
   Genes: SOAT1 or SOAT2

117. Steryl-Ester Acylhydrolase (HMR_3737), EC 3.1.1.13
   cholesterol-ester-9,12,15,18-tetraco + H2O => (9Z,12Z,15Z,18Z)-TTA + cholesterol  (endoplasmic reticulum)
   Genes: LIPA or CEL

118. Acyl Coenzyme A:Cholesterol O-Acyltransferase (HMR_3679), EC 2.3.1.26
   (6Z,9Z,12Z,15Z,18Z)-tetracosapentaenoyl-CoA + cholesterol => cholesterol-ester-6,9,12,15,18-tetraco + CoA  (endoplasmic reticulum)
   Genes: SOAT1 or SOAT2

119. Steryl-Ester Acylhydrolase (HMR_3738), EC 3.1.1.13
   cholesterol-ester-6,9,12,15,18-tetraco + H2O => (6Z,9Z,12Z,15Z,18Z)-TPA + cholesterol  (endoplasmic reticulum)
   Genes: LIPA or CEL

120. Acyl Coenzyme A:Cholesterol O-Acyltransferase (HMR_3680), EC 2.3.1.26
   (4Z,7Z,10Z,13Z,16Z)-docosapentaenoyl-CoA + cholesterol => cholesterol-ester-4,7,10,13,16-docosa + CoA  (endoplasmic reticulum)
   Genes: SOAT1 or SOAT2

121. Steryl-Ester Acylhydrolase (HMR_3739), EC 3.1.1.13
   cholesterol-ester-4,7,10,13,16-docosa + H2O => (4Z,7Z,10Z,13Z,16Z)-DPA + cholesterol  (endoplasmic reticulum)
   Genes: LIPA or CEL

122. Acyl Coenzyme A:Cholesterol O-Acyltransferase (HMR_3681), EC 2.3.1.26
   (11Z,14Z)-eicosadienoyl-CoA + cholesterol => cholesterol-ester-11,14-eicosa + CoA  (endoplasmic reticulum)
   Genes: SOAT1 or SOAT2

123. Steryl-Ester Acylhydrolase (HMR_3740), EC 3.1.1.13
   cholesterol-ester-11,14-eicosa + H2O => (11Z,14Z)-eicosadienoic acid + cholesterol  (endoplasmic reticulum)
   Genes: LIPA or CEL

124. Acyl Coenzyme A:Cholesterol O-Acyltransferase (HMR_3682), EC 2.3.1.26
   (13Z,16Z)-docosadienoyl-CoA + cholesterol => cholesterol-ester-13,16-docosa + CoA  (endoplasmic reticulum)
   Genes: SOAT1 or SOAT2

125. Steryl-Ester Acylhydrolase (HMR_3741), EC 3.1.1.13
   cholesterol-ester-13,16-docosa + H2O => (13Z,16Z)-docosadienoic acid + cholesterol  (endoplasmic reticulum)
   Genes: LIPA or CEL

126. HMR_3683, EC 2.3.1.26
   10,13,16-docosatrienoyl-CoA + cholesterol => cholesterol-ester-10,13,16-docosa + CoA  (endoplasmic reticulum)
   Genes: SOAT1 or SOAT2

Genes: LIPA, CEL, SOAT1, SOAT2